A6JX81
Organism: Rattus norvegicus (translated from human by orthology)
Evidence: text mining, prediction, high-throughput screens or automatic expansion of pathway diagrams; not curated as such by hand
Identifier: A6JX81

Text-mined or predicted regulation:
1. Rbpj induces transcription of A6JX81 [ExTRI; PMID 17938243]
2. Transcription factors without a cited paper, each regulates transcription of A6JX81: A0A8I5ZMQ8 [ENCODE-proximal, HOCOMOCO, JASPAR, PAZAR, DoRothEA confidence C]; Esr1, Mitf, Zfp263 [PAZAR, DoRothEA confidence D]